Organism: Candidatus Burkholderia verschuerenii. Proteins placed by automatic annotation (unreviewed entries).

Member: starch synthase (EC 2.4.1.21). Genes: glgA (BVER_02231, A0A0L0MI92)
  [(1->4)-alpha-D-glucosyl](n) + ADP-alpha-D-glucose = [(1->4)-alpha-D-glucosyl](n+1) + ADP + H(+) [RHEA:18189]
Other members. Genes: glgB (BVER_05702, A0A0L0LW95)

Pathway: glycogen biosynthesis (glycan biosynthesis) in Candidatus Burkholderia verschuerenii.
